# Carbohydrate metabolism > nucleotide sugar biosynthesis > GDP-D-mannose biosynthesis > GDP-D-mannose pyrophosphohydrolase (NUDT9)

Organism: Helianthus annuus
Source: MapMan bin assignment (PLAZA 5.0)

Genes assigned to this bin (1):
- HanXRQChr05g0134071

Identifier: 3.13.1.3
Parent bin: Carbohydrate metabolism > nucleotide sugar biosynthesis > GDP-D-mannose biosynthesis
